Bacillus sp. KH172YL63
======================

Carbohydrate-active enzymes of this genome, by CAZy family (locus or protein name [GenBank protein]).
Taxonomy ID: 2709784
Lineage: cellular organisms; Bacteria; Bacillati; Bacillota; Bacilli; Caryophanales; Bacillaceae; Bacillus; unclassified Bacillus (in: firmicutes)
Glycoside Hydrolases (GH) in 24 proteins; GlycosylTransferases (GT) in 34 proteins; Carbohydrate Esterases (CE) in 6 proteins; Carbohydrate-Binding Modules (CBM) in 22 proteins

GH3 (1): KH172YL63_07780 [BCB02645.1]
GH13 (5): KH172YL63_39780 [BCB05845.1]; KH172YL63_38770 (TreA) [BCB05744.1]; KH172YL63_11400 [BCB03007.1]; KH172YL63_09760 [BCB02843.1]; KH172YL63_30110 [BCB04878.1]
GH23 (1): KH172YL63_11840 (YjbJ) [BCB03051.1]
GH31 (1): KH172YL63_09670 [BCB02834.1]
GH32 (1): KH172YL63_39760 (ScrB) [BCB05843.1]
GH38 (1): KH172YL63_39790 [BCB05846.1]
GH43+CBM91 (1): KH172YL63_06440 (XynB) [BCB02511.1]
GH94 (1): KH172YL63_07790 [BCB02646.1]
GH130 (1): KH172YL63_39850 [BCB05852.1]
GH170 (1): KH172YL63_39330 [BCB05800.1]
GH176 (1): KH172YL63_07700 [BCB02637.1]
GH193 (1): KH172YL63_07540 [BCB02621.1]
GHnc (2): KH172YL63_17770 [BCB03644.1]; KH172YL63_19050 [BCB03772.1]
GHnc+GT4 (1): KH172YL63_29540 [BCB04821.1]
GT2 (8): KH172YL63_25170 [BCB04384.1]; KH172YL63_37470 [BCB05614.1]; KH172YL63_20350 [BCB03902.1]; KH172YL63_31890 [BCB05056.1]; KH172YL63_38910 (TuaG) [BCB05758.1]; KH172YL63_15730 [BCB03440.1]; KH172YL63_17760 [BCB03643.1]; KH172YL63_37900 [BCB05657.1]
GT4 (10): KH172YL63_38870 [BCB05754.1]; KH172YL63_27020 [BCB04569.1]; KH172YL63_15750 [BCB03442.1]; KH172YL63_26430 [BCB04510.1]; KH172YL63_40000 [BCB05867.1]; KH172YL63_15780 [BCB03445.1]; KH172YL63_39130 [BCB05780.1]; KH172YL63_38930 [BCB05760.1]; KH172YL63_37960 [BCB05663.1]; KH172YL63_39980 [BCB05865.1]
GT5 (1): KH172YL63_35170 (GlgA) [BCB05384.1]
GT26 (1): KH172YL63_40020 [BCB05869.1]
GT27 (1): KH172YL63_15830 [BCB03450.1]
GT28 (1): KH172YL63_25150 (Murg2) [BCB04382.1]
GT35 (1): KH172YL63_35160 [BCB05383.1]
GT51 (4): KH172YL63_26270 (PonA) [BCB04494.1]; KH172YL63_41080 [BCB05975.1]; KH172YL63_35740 (PbpD) [BCB05441.1]; KH172YL63_34140 [BCB05281.1]
GT108 (1): KH172YL63_39860 [BCB05853.1]
GT119 (3): KH172YL63_02030 [BCB02070.1]; KH172YL63_13970 (SpovE) [BCB03264.1]; KH172YL63_13480 (FtsW) [BCB03215.1]
GTnc (2): KH172YL63_40010 [BCB05868.1]; KH172YL63_38950 [BCB05762.1]
CE4 (4): KH172YL63_15360 [BCB03403.1]; KH172YL63_06410 [BCB02508.1]; KH172YL63_18120 [BCB03679.1]; KH172YL63_01600 (PdaB) [BCB02027.1]
CE9 (1): KH172YL63_35340 (NagA) [BCB05401.1]
CE14 (1): KH172YL63_26440 (Bshb1) [BCB04511.1]
CBM34+GH13 (1): KH172YL63_11360 (NplT) [BCB03003.1]
CBM48+GH13 (1): KH172YL63_35200 (GlgB) (fragment) [BCB05387.1]
CBM50 (10): KH172YL63_01960 [BCB02063.1]; KH172YL63_27040 (YpbE) [BCB04571.1]; KH172YL63_31070 [BCB04974.1]; KH172YL63_42120 [BCB06079.1]; KH172YL63_28620 [BCB04729.1]; KH172YL63_19020 [BCB03769.1]; KH172YL63_16230 (YneA) [BCB03490.1]; KH172YL63_31520 (SpoviD) [BCB05019.1]; KH172YL63_18570 [BCB03724.1]; KH172YL63_12720 [BCB03139.1]
CBM50+CBM50 (3): KH172YL63_27100 [BCB04577.1]; KH172YL63_19010 [BCB03768.1]; KH172YL63_29410 [BCB04808.1]
CBM50+CBM50+CBM50 (2): KH172YL63_38710 (Lyte_1) [BCB05738.1]; KH172YL63_40110 (Lyte_2) [BCB05878.1]
CBM50+CBM50+CBM50+GH18 (1): KH172YL63_10840 [BCB02951.1]
CBM50+CBM50+GH18 (1): KH172YL63_00190 (YaaH) [BCB01886.1]
CBM68+CBM48+GH13 (1): KH172YL63_34540 (AmyX) [BCB05321.1]